Pathway: Two-component system - Methanohalophilus portucalensis
KEGG pathway mpot02020
Organism: Methanohalophilus portucalensis (Prokaryotes > Archaea > Methanobacteriota > Methanohalophilus)
The steps and any description are KEGG's general ones. This genome's genes are matched to them by orthology.
Class: Environmental Information Processing > Signal transduction

Interactions and regulation (reference wiring, genes placed by orthology)
  Key: -> activation, -| inhibition, => induced expression, =| repressed expression, --- binding, -+- dissociation, ..> indirect effect, -/- lost interaction, ... state change.
  Orthophosphate is linked to BKM01_08070 [phoR] (relation type not given)

Genes
  BKM01_08070: hypothetical protein [K07636; EC 2.7.13.3]
  BKM01_09030: phosphate ABC transporter substrate-binding protein [K02040]
  BKM01_09065: fumarate hydratase [K05966; EC 2.4.2.52]
  BKM01_07365: NAD-dependent malic enzyme [K00027; EC 1.1.1.38]
  BKM01_00860: type I glutamate--ammonia ligase [K01915; EC 6.3.1.2]
  BKM01_05920: type I glutamate--ammonia ligase [K01915; EC 6.3.1.2]
  BKM01_05645: acetyl-CoA acetyltransferase [K00626; EC 2.3.1.9]
  BKM01_04490: NDP-N-acetyl-D-galactosaminuronic acid dehydrogenase [K02472; EC 1.1.1.336]
